Organism: Rhodococcus wratislaviensis NBRC 100605. Proteins placed by automatic annotation (unreviewed entries).

Sub-pathway: L-tryptophan from chorismate
Step 1 of 5: anthranilate synthase (EC 4.1.3.27). Genes: trpE (RW1_045_00750, X0R9Y6)
  chorismate + L-glutamine = anthranilate + pyruvate + L-glutamate + H(+) [RHEA:21732]
Step 2 of 5: anthranilate phosphoribosyltransferase (EC 2.4.2.18). Genes: trpD (RW1_003_01340, X0PY16)
  N-(5-phospho-beta-D-ribosyl)anthranilate + diphosphate = 5-phospho-alpha-D-ribose 1-diphosphate + anthranilate [RHEA:11768]
Step 3 of 5: phosphoribosylanthranilate isomerase (EC 5.3.1.24). Genes: trpF (RW1_027_00710, X0Q5P5)
  N-(5-phospho-beta-D-ribosyl)anthranilate = 1-(2-carboxyphenylamino)-1-deoxy-D-ribulose 5-phosphate [RHEA:21540]
Step 4 of 5: indole-3-glycerol-phosphate synthase (EC 4.1.1.48). Genes: trpC (RW1_045_00730, X0PWW3)
  1-(2-carboxyphenylamino)-1-deoxy-D-ribulose 5-phosphate + H(+) = (1S,2R)-1-C-(indol-3-yl)glycerol 3-phosphate + CO2 + H2O [RHEA:23476]
Step 5 of 5: tryptophan synthase (EC 4.2.1.20). Genes: trpB (RW1_045_00720, X0Q8H4), trpA (RW1_045_00710, X0QA52), RW1_093_02950 (X0RFF8)
  (1S,2R)-1-C-(indol-3-yl)glycerol 3-phosphate + L-serine = D-glyceraldehyde 3-phosphate + L-tryptophan + H2O [RHEA:10532]

Pathway: L-tryptophan biosynthesis (amino-acid biosynthesis) in Rhodococcus wratislaviensis NBRC 100605.
